Organism: Phyllostachys edulis
Source: MosobambooCyc enzyme list, placed on PMN pathways by enzyme name (computationally predicted pathway/genome database)

Reactions in order:
1. H+ + L-serine + palmitoyl-CoA => CO2 + 3-dehydrosphinganine + coenzyme A (EC 2.3.1.50)
   enzyme: serine palmitoyltransferase, encoded by PH02Gene11229, PH02Gene14105, PH02Gene12078, PH02Gene26145, PH02Gene46356, PH02Gene32704, PH02Gene44936, PH02Gene49768, PH02Gene46933, PH02Gene07297
2. 3-dehydrosphinganine + NADPH + H+ => sphinganine + NADP+ (EC 1.1.1.102)
   enzyme: 3-dehydrosphinganine reductase, encoded by PH02Gene05489, PH02Gene03766, PH02Gene22058, PH02Gene09757, PH02Gene10857
3. sphinganine + an acyl-CoA => a dihydroceramide + coenzyme A + H+ (EC 2.3.1.24)
   no enzyme is linked to this step in the database
4. a dihydroceramide + a sterol 3-glucoside => a β-D-glucosyl-N-acylsphinganine + a sterol (EC 2.4.1)
   no enzyme is linked to this step in the database
5. UDP-α-D-glucose + a dihydroceramide => a β-D-glucosyl-N-acylsphinganine + UDP + H+ (EC 2.4.1.80)
   enzyme: Ceramide glucosyltransferase, encoded by PH02Gene09443, PH02Gene13605
   follows step 3
6. a β-D-glucosyl-N-acylsphinganine + dioxygen + 2 ferrocytochrome b5 + 2 H+ => a β-D-glucosyl-N-acylsphingosine + 2 ferricytochrome b5 + 2 H2O (EC 1.14.19.17)
   no enzyme is linked to this step in the database
   follows step 4
7. a dihydroceramide + dioxygen + 2 ferrocytochrome b5 + 2 H+ => a (C18)-phytoceramide + H2O + 2 ferricytochrome b5 (EC 1.14.18.5)
   enzyme: sphingolipid 4-monooxygenase, encoded by PH02Gene14505, PH02Gene39585, PH02Gene34458, PH02Gene04213, PH02Gene04214, PH02Gene01043, PH02Gene06451, PH02Gene02472, PH02Gene18193, PH02Gene10016, PH02Gene07657, PH02Gene22230
   follows step 3
8. a (C18)-phytoceramide + dioxygen + 2 ferrocytochrome b5 + 2 H+ => an (8E)-4-hydroxysphing-8-enine ceramide + 2 ferricytochrome b5 + 2 H2O (EC 1.14.19.29)
   enzyme: ceramide II desaturase, encoded by PH02Gene31223, PH02Gene30788, PH02Gene03452
9. a dihydroceramide + ATP => a dihydroceramide 1-phosphate + ADP + H+ (EC 2.7.1.138)
   enzyme: Ceramide kinase, encoded by PH02Gene40384, PH02Gene38792
   follows step 3
10. a dihydroceramide + dioxygen + 2 ferrocytochrome b5 + 2 H+ => a (2'R)-2'-hydroxydihydroceramide + 2 ferricytochrome b5 + H2O (EC 1.14.18.7)
   no enzyme is linked to this step in the database
   follows step 3
11. a 1-phosphatidyl-1D-myo-inositol + a dihydroceramide => an inositol phosphodihydroceramide + a 1,2-diacyl-sn-glycerol (EC 2.7.1)
   enzyme: inositolphosphorylceramide synthase, encoded by PH02Gene20645, PH02Gene18314, PH02Gene19965, PH02Gene47946, PH02Gene50501, PH02Gene40706, PH02Gene41299, PH02Gene28075, PH02Gene41364, PH02Gene11405, PH02Gene13708
   follows step 3
12. sphinganine + ATP => H+ + sphinganine 1-phosphate + ADP (EC 2.7.1.91)
   enzyme: sphinganine kinase, encoded by PH02Gene24964, PH02Gene26898, PH02Gene06998, PH02Gene30833, PH02Gene36675, PH02Gene40681, PH02Gene27083, PH02Gene10387, PH02Gene20704, PH02Gene21382, PH02Gene04011, PH02Gene35501, PH02Gene02023, PH02Gene49678
   follows step 2
13. sphinganine + dioxygen + 2 ferrocytochrome b5 + 2 H+ => phytosphingosine + H2O + 2 ferricytochrome b5 (EC 1.14.18.5)
   no enzyme is linked to this step in the database
   follows step 2

Genes (59): PH02Gene11229, PH02Gene14105, PH02Gene12078, PH02Gene26145, PH02Gene46356, PH02Gene32704, PH02Gene44936, PH02Gene49768, PH02Gene46933, PH02Gene07297, PH02Gene05489, PH02Gene03766, PH02Gene22058, PH02Gene09757, PH02Gene10857, PH02Gene09443, PH02Gene13605, PH02Gene14505, PH02Gene39585, PH02Gene34458, PH02Gene04213, PH02Gene04214, PH02Gene01043, PH02Gene06451, PH02Gene02472, PH02Gene18193, PH02Gene10016, PH02Gene07657, PH02Gene22230, PH02Gene31223, PH02Gene30788, PH02Gene03452, PH02Gene40384, PH02Gene38792, PH02Gene20645, PH02Gene18314, PH02Gene19965, PH02Gene47946, PH02Gene50501, PH02Gene40706, PH02Gene41299, PH02Gene28075, PH02Gene41364, PH02Gene11405, PH02Gene13708, PH02Gene24964, PH02Gene26898, PH02Gene06998, PH02Gene30833, PH02Gene36675, PH02Gene40681, PH02Gene27083, PH02Gene10387, PH02Gene20704, PH02Gene21382, PH02Gene04011, PH02Gene35501, PH02Gene02023, PH02Gene49678

This is the pathway sphingolipid biosynthesis (plants)

Identifier: PWY-5129
Synonyms: ceramide biosynthesis (plants)
Pathway class: Sphingolipid Biosynthesis
Evidence in the reference record: computational

Summary (from the reference record of this pathway):
General Background Sphingolipids are ubiquitous components of eukaryotic cells. They are composed of a long-chain base (amino alcohol), an amide linked fatty acyl chain, and a polar head. The predominant long-chain bases in plants are C18 amino alcohols, with sphinganine, 4-hydroxysphinganine, and 4-hydroxy-8-sphingenine being the prevalent long-chain bases. Whilst, the prevalent long-chain bases of many mammalian sphingolipids, sphingosine (4-sphingenine), is found only in trace amounts in plants. The predominant fatty acyl chains in plants are alpha-hydroxy fatty acids, with saturated C22 to C26 hydroxy fatty acyl chains, especially 2-hydroxylignoceric acid, are the most common ones. Ceramide (without a polar head group), glucosylceramide, and derivatives of inositolphosphorylceramide are the predominant plant sphingolipids. Sphingomyelin, which has phosphocholine as the polar head group and is the major phosphosphingolipid in animals, has not been detected in plants. On the other hand, yeast contains exclusively inositolphosphorylceramides. Species- and tissue-specific diversity of the long-chain base and fatty acyl chain exists in plant glucosylceramides. In general, seed glucosylceramides are enriched with dihydroxy long-chain bases and C16 to C20 saturated hydroxy fatty acids. In contrast, leaves are enriched with trihydroxy long-chain bases and very long-chain (C20 to C26) saturated and monoenoic hydroxy fatty acids. Monoenoic hydroxyl fatty acids are predominantly found in glucosylceramides from cold hardy crops and Arabidopsis. It is estimated that sphingolipids account for up to 10% of total lipids in plants. Glucosylceramide is the major sphingolipid. It is a significant lipid component of the plant cell plasma and tonoplast. While our knowledge of sphingolipid functions are mainly learned from studies in mammals and yeast, plant sphingolipids are thought to serve as membrane structural components and signal molecules. About This Pathway Two mechanisms were shown for ceramide formation via condensation of a fatty acyl group with the amino group of a long chain base. One utilizes acyl-CoAs and is catalyzed by sphinganine N-acyltransferase, the other uses free fatty acids by ceramide synthase. The sphinganine N-acyltransferase route is most likely the major route in plants. The relative activity of sphinganine N-acyltransferase using acyl-CoA of varying chain length from 16 to 24 carbons parallel the distribution of fatty acyl chains in glucosylceramides from different plant sources. It suggests that sphinganine N-acyltransferase plays a key role in determining the respective acyl chain composition of naturally occurring plant glucosylceramides. Although hydroxylation of the long chain base can occur with free sphinganine, hydroxylation and desaturation of long chain bases, as well as alpha-hydroxylation of fatty acyl chains, occur primarily after the formation of ceramides.
